Organism: Oryza sativa Japonica Group

Ligands in cell-cell communication lists:
1. Os11g0539200: listed by PlantPhoneDB; from orthologs
2. Q0J3J9: listed by PlantPhoneDB; from orthologs
3. Q69K08: listed by PlantPhoneDB; from orthologs

Receptor: Os04g0577200